# Toluene degradation - Arthrobacter zhangbolii
KEGG pathway azh00623
Organism: Arthrobacter zhangbolii (Prokaryotes > Bacteria > Actinomycetota > Arthrobacter)
The steps and any description are KEGG's general ones. This genome's genes are matched to them by orthology.
Only part of this genome's gene assignments is listed here.
Class: Metabolism > Xenobiotics biodegradation and metabolism

Reactions:
- Benzyl alcohol => Benzaldehyde. Benzyl alcohol + NAD+ <=> Benzaldehyde + NADH + H+ (R01763, EC 1.1.1.90). Catalysed by aryl-alcohol dehydrogenase: MUK71_00915.
- 2-Chloro-5-methylmaleylacetate => 5-Methylmaleylacetate. 2-Chloro-5-methylmaleylacetate + NADH + H+ <=> 5-Methylmaleylacetate + NAD+ + Hydrochloric acid (R09223, EC 1.3.1.32). Catalysed by maleylacetate reductase: MUK71_03345.
- 5-Methylmaleylacetate => 2-Methyl-3-oxoadipate. 5-Methylmaleylacetate + NADH + H+ <=> 2-Methyl-3-oxoadipate + NAD+ (R09224, EC 1.3.1.32). Catalysed by maleylacetate reductase: MUK71_03345.
